Organism: Streptomyces bathyalis. Proteins placed by automatic annotation (unreviewed entries).

Sub-pathway: D-ribose 5-phosphate from beta-D-ribopyranose
Step 1 of 2: D-ribose pyranase (EC 5.4.99.62). Genes: rbsD (G4Z16_22660, A0A7T1WV97)
  beta-D-ribopyranose = beta-D-ribofuranose [RHEA:25432]

Not placed at a step:
Member: deoxyribokinase (EC 2.7.1.229). Genes: deoK (G4Z16_26570, A0A7T1WVR2)
  2-deoxy-D-ribose + ATP = 2-deoxy-D-ribose 5-phosphate + ADP + H(+) [RHEA:30871]

Pathway: D-ribose degradation (carbohydrate metabolism) in Streptomyces bathyalis.
